Organism: Abyssogena phaseoliformis symbiont OG214, genome GCF_016592595.1 (Gammaproteobacteria); 5 of 12 orthologous groups of one pathway present.

- RlmE, 23S rRNA U2552 (ribose-2'-O)-methylase RlmE/FtsJ (COG0293; EC 2.1.1.166): CVPH_RS02000 (WP_201341852.1, 207 aa)
- RlmH, 23S rRNA pseudoU1915 N3-methylase RlmH (COG1576; EC 2.1.1.177): CVPH_RS10645 (WP_281064685.1, 52 aa), CVPH_RS10650 (WP_281064659.1, 105 aa)
- RlmN, 23S rRNA A2503 and tRNA A37 adenine C2-methylase RlmN (COG0820; EC 2.1.1.192): CVPH_RS02145 (WP_201341876.1, 356 aa)
- RlhA, 23S rRNA C2501 and tRNA U34 5'-hydroxylation protein RlhA/YrrN/YrrO (COG0826): CVPH_RS02170 (WP_201341881.1, 451 aa)
- RluA, 23S rRNA- or tRNA-specific pseudouridine synthase RluA (COG0564; EC 5.4.99.28;EC 5.4.99.29): CVPH_RS01795 (WP_201342394.1, 314 aa), CVPH_RS02250 (WP_201341894.1, 97 aa), CVPH_RS08700 (WP_201341340.1, 303 aa)
Not found in this genome: RlmF (COG3129), RlmJ (COG2961), RlmK (COG1092), RlmL (COG0116), RlmM (COG2933), MrnC (COG1939), YhaM (COG3481)

Pathway or system: 23S rRNA modification.
